Heparin biosynthesis in Cynoglossus semilaevis

Class: Glycan metabolism. Proteins placed by automatic annotation (unreviewed entries).

Member: heparosan-N-sulfate-glucuronate 5-epimerase (EC 5.1.3.17). Genes: ENSCSEG00000011164.1 (A0A3P8VVP3)
  [heparosan-N-sulfate](n) = [heparan-N-sulfate](n) [RHEA:20197]
Member: [heparan sulfate]-glucosamine N-sulfotransferase (EC 2.8.2.8). Genes: ENSCSEG00000010741.1 (A0A3P8VQZ0)
  alpha-D-glucosaminyl-[heparan sulfate](n) + 3'-phosphoadenylyl sulfate = N-sulfo-alpha-D-glucosaminyl-[heparan sulfate](n) + adenosine 3',5'-bisphosphate + 2 H(+) [RHEA:21980]
Other members. Genes: ENSCSEG00000009083.1 (A0A3P8VIH2), ENSCSEG00000018109.1 (A0A3P8WPD0)
